Organism: Marchantia polymorpha
Source: MapMan bin assignment (MapMan store resource 538)

Genes assigned to this bin (2):
- mapoly0119s0021
- mapoly0119s0024

MapMan bin: Secondary metabolism > phenolics > flavonoid biosynthesis > chalcones > chalcone synthase activity > substrate(CHS) adaptor of regulatory SCF ubiquitin ligase (KFB-CHS)
Identifier: 9.2.2.2.1.2
Parent bin: Secondary metabolism > phenolics > flavonoid biosynthesis > chalcones > chalcone synthase activity
